MapMan bin: Cellular respiration > oxidative phosphorylation > NADH dehydrogenase complex > non-core modules > alpha subcomplex > component NDUFA12
Species: Miscanthus sinensis
Database: MapMan bin assignment (PLAZA 5.0)
Identifier: 2.4.1.4.1.9
Parent bin: Cellular respiration > oxidative phosphorylation > NADH dehydrogenase complex > non-core modules > alpha subcomplex

Genes assigned to this bin (2):
- Misin02G258100
- Misin01G262200
